Pathway: Tryptophan metabolism - Fluviispira sanaruensis
KEGG pathway sbf00380
Organism: Fluviispira sanaruensis (Prokaryotes > Bacteria > Bdellovibrionota > Fluviispira)
The steps and any description are KEGG's general ones. This genome's genes are matched to them by orthology.
Class: Metabolism > Amino acid metabolism

Reactions
  5-Hydroxy-L-tryptophan => Serotonin. 5-Hydroxy-L-tryptophan <=> Serotonin + CO2 (R02701, EC 4.1.1.28). Catalysed by aromatic-L-amino-acid/L-tryptophan decarboxylase: JCM31447_25920.
  L-Tryptophan => Tryptamine. L-Tryptophan <=> Tryptamine + CO2 (R00685, EC 4.1.1.105, 4.1.1.28). Catalysed by aromatic-L-amino-acid/L-tryptophan decarboxylase: JCM31447_25920.
  3-Hydroxyanthranilate => Cinnavalininate. 2 3-Hydroxyanthranilate + 4 Oxygen <=> Cinnavalininate + 2 Superoxide + 2 Hydrogen peroxide + 2 H+ (R02670, EC 1.11.1.21, 1.11.1.6). Catalysed by catalase: JCM31447_05650, JCM31447_11740; catalase-peroxidase: katG (JCM31447_15010).
  2-Oxoadipate => Glutaryl-CoA. 2-Oxoadipate + CoA + NAD+ <=> Glutaryl-CoA + CO2 + NADH + H+ (R01933, EC 1.2.1.-). Catalysed by dihydrolipoyl dehydrogenase: lpdA (JCM31447_13480).
  Glutaryl-CoA => Crotonoyl-CoA. Glutaryl-CoA + Electron-transferring flavoprotein <=> Crotonoyl-CoA + Reduced electron-transferring flavoprotein + CO2 (R02488, EC 1.3.8.6). Catalysed by glutaryl-CoA dehydrogenase: JCM31447_07450.
  Crotonoyl-CoA => (S)-3-Hydroxybutanoyl-CoA. (S)-3-Hydroxybutanoyl-CoA <=> Crotonoyl-CoA + H2O (R03026, EC 4.2.1.17). Catalysed by 3-hydroxyacyl-CoA dehydrogenase / enoyl-CoA hydratase / 3-hydroxybutyryl-CoA epimerase: JCM31447_07240.
  (S)-3-Hydroxybutanoyl-CoA => Acetoacetyl-CoA. (S)-3-Hydroxybutanoyl-CoA + NAD+ <=> Acetoacetyl-CoA + NADH + H+ (R01975, EC 1.1.1.35). Catalysed by 3-hydroxyacyl-CoA dehydrogenase / enoyl-CoA hydratase / 3-hydroxybutyryl-CoA epimerase: JCM31447_07240.
  Acetoacetyl-CoA => Acetyl-CoA. 2 Acetyl-CoA <=> CoA + Acetoacetyl-CoA (R00238, EC 2.3.1.9). Catalysed by acetyl-CoA C-acetyltransferase: JCM31447_13280.
  5-Hydroxykynurenine => 5-Hydroxykynurenamine. 5-Hydroxykynurenamine + CO2 <=> 5-Hydroxykynurenine (R04909, EC 4.1.1.28). Catalysed by aromatic-L-amino-acid/L-tryptophan decarboxylase: JCM31447_25920.
